A KEGG organism pathway
Organism: Camelus bactrianus (Bactrian camel) (Eukaryotes > Animals > Mammals > Artiodactyla)
Projected from a reference pathway through KEGG orthologs, so not all of it need apply to this organism.

## Reaction sequence 1
Step 1: Palmitoyl-CoA => 3-Dehydrosphinganine. Palmitoyl-CoA + L-Serine <=> 3-Dehydrosphinganine + CoA + CO2 (R01281, EC 2.3.1.50). Catalysed by serine palmitoyltransferase: SPTLC2 (105063397), SPTLC3 (105064958), SPTLC1 (105065444), 105069287, 105069289.
Step 2: 3-Dehydrosphinganine => Sphinganine. Sphinganine + NADP+ <=> 3-Dehydrosphinganine + NADPH + H+ (R02978, EC 1.1.1.102). Catalysed by 3-dehydrosphinganine reductase: KDSR (105073901).
Step 3: Sphinganine => Dihydroceramide. Acyl-CoA + Sphinganine <=> CoA + Dihydroceramide (R06517, EC 2.3.1.291, 2.3.1.297, 2.3.1.298, 2.3.1.299). Catalysed by sphingoid base N-stearoyltransferase: CERS1 (105082588); sphingoid base N-palmitoyltransferase: CERS5 (105076226), CERS6 (105081974); very-long-chain ceramide synthase: CERS2 (105071736), CERS4 (105078294); very-long-chain ceramide synthase / ultra-long-chain ceramide synthase: CERS3 (105075152).
Step 4: Dihydroceramide => N-Acylsphingosine. Dihydroceramide + 2 Ferrocytochrome b5 + Oxygen + 2 H+ <=> N-Acylsphingosine + 2 Ferricytochrome b5 + 2 H2O (R06519, EC 1.14.19.17). Catalysed by sphingolipid 4-desaturase/C4-monooxygenase: DEGS2 (105079924), DEGS1 (105083946).
Step 5: N-Acylsphingosine => Sphingosine. N-Acylsphingosine + H2O <=> Fatty acid + Sphingosine (R01494, EC 3.5.1.23). Catalysed by alkaline ceramidase: ACER2 (105061887), ACER1 (105078252); acid ceramidase: ASAH1 (105067660); neutral ceramidase: ASAH2 (105081868).

## Reaction sequence 2
Step 1: N-Acylsphingosine => Glucosylceramide. UDP-glucose + N-Acylsphingosine <=> UDP + Glucosylceramide (R01497, EC 2.4.1.80). Catalysed by ceramide glucosyltransferase: UGCG (105080954).
Step 2: Glucosylceramide => Lactosylceramide. Glucosylceramide + UDP-alpha-D-galactose <=> Lactosylceramide + UDP (R03354, EC 2.4.1.274). Catalysed by beta-1,4-galactosyltransferase 6: B4GALT6 (105062500); beta-1,4-galactosyltransferase 5: B4GALT5 (105071973).

## Reaction sequence 3
Step 1: Sphingosine => Sphingosine 1-phosphate. Sphingosine + ATP <=> Sphingosine 1-phosphate + ADP (R01926, EC 2.7.1.91). Catalysed by sphingosine kinase: SPHK2 (105062588), SPHK1 (105065623).
Step 2: Sphingosine 1-phosphate => Ethanolamine phosphate. Sphingosine 1-phosphate <=> Ethanolamine phosphate + Hexadecenal (R06516, EC 4.1.2.27). Catalysed by sphinganine-1-phosphate aldolase: SGPL1 (105066338).

## Reaction sequence 4
Step 1: N-Acylsphingosine => Galactosylceramide. UDP-alpha-D-galactose + N-Acylsphingosine <=> UDP + Galactosylceramide (R01500, EC 2.4.1.47). Catalysed by ceramide galactosyltransferase: UGT8 (105067140).
Step 2: Galactosylceramide => Sulfatide. 3'-Phosphoadenylyl sulfate + Galactosylceramide <=> Adenosine 3',5'-bisphosphate + Sulfatide (R04017, EC 2.8.2.11). Catalysed by galactosylceramide sulfotransferase: GAL3ST1 (105066083).
Step 3: New starting compound: 1-Alkyl-2-acylglycerol => Galactosyl-1-alkyl-2-acylglycerol. 1-Alkyl-2-acylglycerol + UDP-alpha-D-galactose <=> Galactosyl-1-alkyl-2-acylglycerol + UDP (R10804, EC 2.4.1.47). Catalysed by ceramide galactosyltransferase: UGT8.
Step 4: Galactosyl-1-alkyl-2-acylglycerol => Seminolipid. 3'-Phosphoadenylyl sulfate + Galactosyl-1-alkyl-2-acylglycerol <=> Adenosine 3',5'-bisphosphate + Seminolipid (R10805, EC 2.8.2.11). Catalysed by galactosylceramide sulfotransferase: GAL3ST1.

## Further reactions
  Dihydroceramide => Sphinganine. Dihydroceramide + H2O <=> Fatty acid + Sphinganine (R06518, EC 3.5.1.23). Catalysed by dihydroceramidase: ACER3 (105083570); acid ceramidase: ASAH1; neutral ceramidase: ASAH2.
  Sphinganine => Sphinganine 1-phosphate. ATP + Sphinganine <=> ADP + Sphinganine 1-phosphate (R02976, EC 2.7.1.91). Catalysed by sphingosine kinase: SPHK2, SPHK1.
  Sphinganine 1-phosphate => Ethanolamine phosphate. Sphinganine 1-phosphate <=> Ethanolamine phosphate + Hexadecanal (R02464, EC 4.1.2.27). Catalysed by sphinganine-1-phosphate aldolase: SGPL1.
  Sphinganine 1-phosphate => Sphinganine. Sphinganine 1-phosphate + H2O <=> Sphinganine + Orthophosphate (R06520, EC 3.1.3.4). Catalysed by phospholipid phosphatase: PLPP3 (105071666), PLPP1 (105077809), PLPP2 (105078096); sphingosine-1-phosphate phosphatase 1: SGPP1 (105074658); sphingosine-1-phosphate phosphotase 2: SGPP2 (105064059).
  Phytoceramide => Phytosphingosine. Phytoceramide + H2O <=> Fatty acid + Phytosphingosine (R06528, EC 3.5.1.23). Catalysed by acid ceramidase: ASAH1; neutral ceramidase: ASAH2.
  N-Acylsphingosine => Ceramide 1-phosphate. ATP + N-Acylsphingosine <=> ADP + Ceramide 1-phosphate (R01495, EC 2.7.1.138). Catalysed by ceramide kinase: CERK (105073176).
  Ceramide 1-phosphate => N-Acylsphingosine. Ceramide 1-phosphate + H2O <=> N-Acylsphingosine + Orthophosphate (R06522, EC 3.1.3.4). Catalysed by phospholipid phosphatase: PLPP3, PLPP1, PLPP2; sphingosine-1-phosphate phosphatase 1: SGPP1; sphingosine-1-phosphate phosphotase 2: SGPP2.
  Galactosylceramide => N-Acylsphingosine. Galactosylceramide + H2O <=> D-Galactose + N-Acylsphingosine (R03617, EC 3.2.1.46). Catalysed by galactosylceramidase: GALC (105079842).
  Sphingomyelin => N-Acylsphingosine. Sphingomyelin + H2O <=> N-Acylsphingosine + Choline phosphate (R02541, EC 3.1.4.12). Catalysed by sphingomyelin phosphodiesterase: SMPD1 (105076700); sphingomyelin phosphodiesterase 2: SMPD2 (105077111); sphingomyelin phosphodiesterase 3: SMPD3 (105074860); sphingomyelin phosphodiesterase 4: SMPD4 (105070556); ectonucleotide pyrophosphatase/phosphodiesterase family member 7: ENPP7 (105065785), 105065825.
  N-Acylsphingosine <=> Sphingomyelin. N-Acylsphingosine + Phosphatidylcholine <=> Sphingomyelin + 1,2-Diacyl-sn-glycerol (R08969, EC 2.7.8.27). Catalysed by sphingomyelin synthase / ceramide phosphoethanolamine synthase / phosphatidylethanolamine phospholipase C: SGMS2 (105067940), SGMS1 (105081867).
  N-Acylsphingosine => Ceramide phosphoethanolamine. Phosphatidylethanolamine + N-Acylsphingosine <=> Ceramide phosphoethanolamine + 1,2-Diacyl-sn-glycerol (R13541, EC 2.7.8.48). Catalysed by sphingomyelin synthase / ceramide phosphoethanolamine synthase / phosphatidylethanolamine phospholipase C: SGMS2, SGMS1; ceramide phosphoethanolamine synthase / phosphatidylethanolamine phospholipase C: SAMD8 (105075351).
  Digalactosylceramide => Galactosylceramide. Digalactosylceramide + H2O <=> Galactosylceramide + D-Galactose (R04019, EC 3.2.1.22). Catalysed by alpha-galactosidase: GLA (105080779).
  Sulfatide => Galactosylceramide. Sulfatide + H2O <=> Galactosylceramide + Sulfate (R04856, EC 3.1.6.8). Catalysed by arylsulfatase A: ARSA (105070824).
  Digalactosylceramide => Digalactosylceramide sulfate. 3'-Phosphoadenylyl sulfate + Digalactosylceramide <=> Adenosine 3',5'-bisphosphate + Digalactosylceramide sulfate (R05105, EC 2.8.2.11). Catalysed by galactosylceramide sulfotransferase: GAL3ST1.
  Sphingosine => N-Acylsphingosine. Acyl-CoA + Sphingosine <=> CoA + N-Acylsphingosine (R01496, EC 2.3.1.291, 2.3.1.297, 2.3.1.298, 2.3.1.299). Catalysed by sphingoid base N-stearoyltransferase: CERS1; sphingoid base N-palmitoyltransferase: CERS5, CERS6; very-long-chain ceramide synthase: CERS2, CERS4; very-long-chain ceramide synthase / ultra-long-chain ceramide synthase: CERS3.
  Sphingosine => Psychosine. UDP-alpha-D-galactose + Sphingosine <=> UDP + Psychosine (R01928, EC 2.4.1.47). Catalysed by ceramide galactosyltransferase: UGT8.
  Psychosine => Sphingosine. Psychosine + H2O <=> D-Galactose + Sphingosine (R13179, EC 3.2.1.46). Catalysed by galactosylceramidase: GALC.
  Glucosylceramide => N-Acylsphingosine. Glucosylceramide + H2O <=> D-Glucose + N-Acylsphingosine (R01498, EC 3.2.1.45). Catalysed by glucosylceramidase: GBA1 (105068157); non-lysosomal glucosylceramidase: GBA2 (105067332).
  Lactosylceramide => Glucosylceramide. Lactosylceramide + H2O <=> Glucosylceramide + D-Galactose (R03355, EC 3.2.1.23). Catalysed by beta-galactosidase: GLB1 (105072686).
  Lactosylceramide => Lactosylceramide sulfate. 3'-Phosphoadenylyl sulfate + Lactosylceramide <=> Adenosine 3',5'-bisphosphate + Lactosylceramide sulfate (R12960, EC 2.8.2.11). Catalysed by galactosylceramide sulfotransferase: GAL3ST1.
  Lactosylceramide sulfate => Lactosylceramide. Lactosylceramide sulfate + H2O <=> Lactosylceramide + Sulfate (R12961, EC 3.1.6.8). Catalysed by arylsulfatase A: ARSA.
  Lactosylceramide sulfate => Gangliotriaosylceramide-II3 sulfate. UDP-N-acetyl-D-galactosamine + Lactosylceramide sulfate <=> UDP + Gangliotriaosylceramide-II3 sulfate (R12962, EC 2.4.1.92). Catalysed by (N-Acetylneuraminyl)-galactosylglucosylceramide N-acetylgalactosaminyltransferase: B4GALNT1 (105062135).
  Gangliotriaosylceramide-II3 sulfate => Lactosylceramide sulfate. Gangliotriaosylceramide-II3 sulfate + H2O <=> Lactosylceramide sulfate + N-Acetyl-D-galactosamine (R12963, EC 3.2.1.52). Catalysed by hexosaminidase: HEXB (105064377), HEXA (105069216).
  Sphingosine 1-phosphate => Sphingosine. Sphingosine 1-phosphate + H2O <=> Sphingosine + Orthophosphate (R06521, EC 3.1.3.4). Catalysed by phospholipid phosphatase: PLPP3, PLPP1, PLPP2; sphingosine-1-phosphate phosphatase 1: SGPP1; sphingosine-1-phosphate phosphotase 2: SGPP2.
  GM4 => Galactosylceramide. Galactosylceramide + N-Acetylneuraminate <=> GM4 + H2O (R04018, EC 3.2.1.18). Catalysed by sialidase-1: NEU1 (105074045); sialidase-2/3/4: NEU4 (105063520), NEU2 (105063627), NEU3 (105083320).
  Globoside => alpha-D-Galactosyl-(1->4)-beta-D-galactosyl-(1->4)-beta-D-glucosyl-(1<->1)-ceramide. alpha-D-Galactosyl-(1->4)-beta-D-galactosyl-(1->4)-beta-D-glucosyl-(1<->1)-ceramide + N-Acetyl-D-galactosamine <=> Globoside + H2O (R04184, EC 3.2.1.52). Catalysed by hexosaminidase: HEXB, HEXA.
  alpha-D-Galactosyl-(1->4)-beta-D-galactosyl-(1->4)-beta-D-glucosyl-(1<->1)-ceramide => Lactosylceramide. alpha-D-Galactosyl-(1->4)-beta-D-galactosyl-(1->4)-beta-D-glucosyl-(1<->1)-ceramide + H2O <=> D-Galactose + Lactosylceramide (R03618, EC 3.2.1.22). Catalysed by alpha-galactosidase: GLA.
  D-Galactosyl-N-acetyl-D-galactosaminyl-(N-acetylneuraminyl)-D-galactosyl-D-glucosylceramide => N-Acetyl-D-galactosaminyl-(N-acetylneuraminyl)-D-galactosyl-D-glucosylceramide. D-Galactosyl-N-acetyl-D-galactosaminyl-(N-acetylneuraminyl)-D-galactosyl-D-glucosylceramide + H2O <=> N-Acetyl-D-galactosaminyl-(N-acetylneuraminyl)-D-galactosyl-D-glucosylceramide + D-Galactose (R04633, EC 3.2.1.23). Catalysed by beta-galactosidase: GLB1.
  N-Acetyl-D-galactosaminyl-(N-acetylneuraminyl)-D-galactosyl-D-glucosylceramide => GM3. N-Acetyl-D-galactosaminyl-(N-acetylneuraminyl)-D-galactosyl-D-glucosylceramide + H2O <=> GM3 + N-Acetyl-D-galactosamine (R04586, EC 3.2.1.52). Catalysed by hexosaminidase: HEXB, HEXA.
  GM3 => Lactosylceramide. Lactosylceramide + N-Acetylneuraminate <=> GM3 + H2O (R03491, EC 3.2.1.18). Catalysed by sialidase-1: NEU1; sialidase-2/3/4: NEU4, NEU2, NEU3.
  GA1 => GA2. GA1 + H2O <=> GA2 + D-Galactose (R05112, EC 3.2.1.23). Catalysed by beta-galactosidase: GLB1.
  GA2 => Lactosylceramide. GA2 + H2O <=> Lactosylceramide + N-Acetyl-D-galactosamine (R03492, EC 3.2.1.52). Catalysed by hexosaminidase: HEXB, HEXA.
  D-Glucosylsphingosine => Sphingosine. D-Glucosylsphingosine + H2O <=> D-Glucose + Sphingosine (R13178, EC 3.2.1.45). Catalysed by glucosylceramidase: GBA1; non-lysosomal glucosylceramidase: GBA2.

## Other genes on the map
  PSAPL1 (105072500): saposin [K12382]
  PSAP (105075395): saposin [K12382]
  GM2A (105080899): ganglioside GM2 activator [K12383]

Name of this pathway: Sphingolipid metabolism - Camelus bactrianus (Bactrian camel)
KEGG pathway cbai00600
Class: Metabolism > Lipid metabolism

## Modules complete in this genome
  Lactosylceramide biosynthesis (M00066)
  Sphingosine biosynthesis (M00099)
  Sphingosine degradation (M00100)
  Sulfoglycolipids biosynthesis, ceramide/1-alkyl-2-acylglycerol => sulfatide/seminolipid (M00067)
  Ceramide biosynthesis (M00094)
